Organism: Aequorivita aquimaris. Proteins placed by automatic annotation (unreviewed entries).

Member: glycine hydroxymethyltransferase (EC 2.1.2.1). Genes: glyA (LS48_05390, A0A137RIB0)
  (6R)-5,10-methylene-5,6,7,8-tetrahydrofolate + glycine + H2O = (6S)-5,6,7,8-tetrahydrofolate + L-serine [RHEA:15481]
Member: methylenetetrahydrofolate reductase (NADH) (EC 1.5.1.54); methylenetetrahydrofolate reductase [NAD(P)H] (EC 1.5.1.20). Genes: LS48_10755 (A0A137RGD4)
  (6S)-5-methyl-5,6,7,8-tetrahydrofolate + NAD(+) = (6R)-5,10-methylene-5,6,7,8-tetrahydrofolate + NADH + H(+) [RHEA:19821]
Member: methylenetetrahydrofolate dehydrogenase (NADP(+)) (EC 1.5.1.5); methenyltetrahydrofolate cyclohydrolase (EC 3.5.4.9). Genes: folD (LS48_13895, A0A137REP9)
  (6R)-5,10-methylene-5,6,7,8-tetrahydrofolate + NADP(+) = (6R)-5,10-methenyltetrahydrofolate + NADPH [RHEA:22812]
  (6R)-5,10-methenyltetrahydrofolate + H2O = (6R)-10-formyltetrahydrofolate + H(+) [RHEA:23700]

Pathway: tetrahydrofolate interconversion (one-carbon metabolism) in Aequorivita aquimaris.
